Clusters of the STRING functional association network
Organism: Glycine max

Protein Abitram, and Regulation of stem cell population maintenance: A0A0R0KXD9, I1JT02_SOYBN, I1K7H5_SOYBN, I1MBZ8_SOYBN, K7K3Z4_SOYBN
Nuclear speck: LOC100795738, A0A0R0JU30, I1JH68_SOYBN, I1JYJ0_SOYBN, I1K2P0_SOYBN
Mixed, incl. Fatty acyl-AMP ligase /fatty acyl-CoA ligase, and Tetracycline resistance protein TetA/multidrug resistance protein MdtG: LOC100819580, A0A0R0G7Y4, I1J828_SOYBN, I1JDB2_SOYBN, I1L554_SOYBN, I1MP25_SOYBN, K7KHU8_SOYBN, K7KSU2_SOYBN, K7KYG8_SOYBN, K7M6F3_SOYBN
Mixed, incl. Fatty acyl-AMP ligase /fatty acyl-CoA ligase, and Tetracycline resistance protein TetA/multidrug resistance protein MdtG: I1J828_SOYBN, I1MP25_SOYBN, K7KHU8_SOYBN, K7KYG8_SOYBN, K7M6F3_SOYBN
Mixed, incl. Fatty acyl-AMP ligase /fatty acyl-CoA ligase, and Cyclin-dependent protein kinase activity: LOC100819580, A0A0R0G7Y4, I1JDB2_SOYBN, I1L554_SOYBN, K7KSU2_SOYBN
Ion channel regulatory protein UNC-93, and Tetracycline resistance protein TetA/multidrug resistance protein MdtG: I1JH78_SOYBN, I1JPD3_SOYBN, I1JYM6_SOYBN, I1KB37_SOYBN, I1KVW4_SOYBN, I1M0H9_SOYBN, I1M0I1_SOYBN, I1MII8_SOYBN, I1N9Z8_SOYBN, I1NF77_SOYBN, K7K721_SOYBN, K7KLR7_SOYBN, K7KYG7_SOYBN, K7KYG9_SOYBN, K7LY11_SOYBN
Ion channel regulatory protein UNC-93, and Molybdate-anion transporter: I1JH78_SOYBN, I1JPD3_SOYBN, I1JYM6_SOYBN, I1KB37_SOYBN, I1KVW4_SOYBN, I1M0I1_SOYBN, I1MII8_SOYBN, I1N9Z8_SOYBN, K7KLR7_SOYBN, K7LY11_SOYBN
Ion channel regulatory protein UNC-93, and Nicotinate transport: I1JH78_SOYBN, I1KVW4_SOYBN, I1N9Z8_SOYBN, K7KLR7_SOYBN, K7LY11_SOYBN
At1g75730-like, and Major facilitator superfamily: I1JSY9_SOYBN, I1LCT5_SOYBN, I1LF67_SOYBN, K7KHR6_SOYBN, K7KSK8_SOYBN, K7KSN2_SOYBN, K7M8L1_SOYBN, K7MP17_SOYBN
Alpha/gamma-adaptin-binding protein p34, and Per1-like: A0A0R0GH67, I1L4P2_SOYBN, I1MMT4_SOYBN, K7KC20_SOYBN, K7KJQ6_SOYBN
Protein spinster-like, and Myeloid leukemia factor: A0A0R0FWP3, A0A0R0G051, I1JIQ6_SOYBN, I1K0H8_SOYBN, I1KT33_SOYBN, I1KT34_SOYBN, I1KX34_SOYBN, I1MAS9_SOYBN, I1MUU6_SOYBN, K7L589_SOYBN, K7LF19_SOYBN, K7N1S1_SOYBN
Myeloid leukemia factor, and Protein spinster-like: A0A0R0FWP3, A0A0R0G051, I1JIQ6_SOYBN, I1K0H8_SOYBN, I1KT34_SOYBN, I1MUU6_SOYBN, K7N1S1_SOYBN
Mostly uncharacterized, incl. Methyltransferase FkbM domain, and G-box binding factor 1-like, bZIP domain, plant: A0A0R0EBZ4, A0A0R0EPJ0, A0A0R0FII4, A0A0R0FMJ7, A0A0R0FSE5, A0A0R0FY25, A0A0R0HK51, LOC106799001, A0A0R0JPK5, LOC100817546, LOC100786952, C6T7Y7_SOYBN, I1JL38_SOYBN, I1JLV5_SOYBN, I1JW61_SOYBN, I1K692_SOYBN, I1K6P8_SOYBN, I1K8Y8_SOYBN, I1KDF9_SOYBN, I1KGD8_SOYBN, I1KGD9_SOYBN, I1KPK6_SOYBN, I1KUV3_SOYBN, I1KUV4_SOYBN, I1L8V0_SOYBN, I1LZ39_SOYBN, I1M5D1_SOYBN, I1M6B1_SOYBN, I1MMJ8_SOYBN, I1NA01_SOYBN, K7K909_SOYBN, K7KE78_SOYBN, K7KF39_SOYBN, K7KFS5_SOYBN, K7KIL9_SOYBN, K7LDM8_SOYBN, K7LEF4_SOYBN, K7LL02_SOYBN, orf152, bZIP124, BZIP126
Mixed, incl. Methyltransferase FkbM domain, and G-box binding factor 1-like, bZIP domain, plant: A0A0R0EBZ4, A0A0R0EPJ0, A0A0R0FII4, A0A0R0FMJ7, A0A0R0FSE5, A0A0R0FY25, LOC100817546, C6T7Y7_SOYBN, I1JL38_SOYBN, I1JLV5_SOYBN, I1JW61_SOYBN, I1K6P8_SOYBN, I1KDF9_SOYBN, I1L8V0_SOYBN, I1LZ39_SOYBN, I1M6B1_SOYBN, I1MMJ8_SOYBN, I1NA01_SOYBN, K7K909_SOYBN, K7KE78_SOYBN, K7KF39_SOYBN, K7KFS5_SOYBN, K7LDM8_SOYBN, K7LEF4_SOYBN, K7LL02_SOYBN, orf152, bZIP124, BZIP126
Mixed, incl. Methyltransferase FkbM domain, and Methyltransferase type 11: A0A0R0EBZ4, A0A0R0EPJ0, A0A0R0FMJ7, A0A0R0FSE5, A0A0R0FY25, C6T7Y7_SOYBN, I1JL38_SOYBN, I1JLV5_SOYBN, I1L8V0_SOYBN, I1LZ39_SOYBN, I1M6B1_SOYBN, I1MMJ8_SOYBN, I1NA01_SOYBN, K7K909_SOYBN, K7KF39_SOYBN, K7KFS5_SOYBN, K7LDM8_SOYBN, K7LEF4_SOYBN, K7LL02_SOYBN, orf152
Mixed, incl. Methyltransferase FkbM domain, and Methyltransferase type 11: A0A0R0EBZ4, A0A0R0EPJ0, A0A0R0FMJ7, C6T7Y7_SOYBN, I1JL38_SOYBN, I1LZ39_SOYBN, I1NA01_SOYBN, K7K909_SOYBN, K7KFS5_SOYBN, K7LEF4_SOYBN, K7LL02_SOYBN
Mixed, incl. Methyltransferase FkbM domain: A0A0R0EBZ4, C6T7Y7_SOYBN, I1JL38_SOYBN, I1NA01_SOYBN, K7K909_SOYBN, K7LL02_SOYBN
Nuclear speck: I1KB06_SOYBN, I1KR32_SOYBN, I1MB58_SOYBN, I1MRC7_SOYBN, I1NA27_SOYBN
Mixed, incl. NADH dehydrogenase [ubiquinone] 1 alpha subcomplex assembly factor 8, and RNA-dependent RNA polymerase, mitoviral: A0A0R0FSE5, A0A0R0FY25, I1JLV5_SOYBN, I1M6B1_SOYBN, K7KF39_SOYBN, K7LDM8_SOYBN, orf152
G-box binding factor 1-like, bZIP domain, plant, and Ethylene-responsive transcription factor: A0A0R0FII4, LOC100817546, I1K6P8_SOYBN, K7KE78_SOYBN, bZIP124, BZIP126
Mixed, incl. Regulation of defense response to virus, and PRA1 family protein: A0A0R0JPK5, LOC100786952, I1K8Y8_SOYBN, I1KGD8_SOYBN, I1KGD9_SOYBN, I1KPK6_SOYBN, I1KUV3_SOYBN, I1KUV4_SOYBN, I1M5D1_SOYBN, K7KIL9_SOYBN
Regulation of defense response to virus, and PRA1 family protein: I1K8Y8_SOYBN, I1KGD8_SOYBN, I1KGD9_SOYBN, I1KUV4_SOYBN, K7KIL9_SOYBN
Protein C2-DOMAIN ABA-RELATED, and TBC/RABGAPs: LOC100793531, LOC100499880, LOC100780720, LOC100808098, A0A0R0KBN0, A0A368UI98, I1JIV1_SOYBN, I1JXK6_SOYBN, I1KAY2_SOYBN, I1KC22_SOYBN, I1MFS9_SOYBN, K7L643_SOYBN, K7M750_SOYBN
Mixed, incl. TBC/RABGAPs, and Protein C2-DOMAIN ABA-RELATED: LOC100793531, LOC100808098, A0A0R0KBN0, I1JXK6_SOYBN, I1KAY2_SOYBN, I1KC22_SOYBN, K7L643_SOYBN, K7M750_SOYBN
Mixed, incl. Putative nucleotide-diphospho-sugar transferase At1g28695/At4g15970-like, and Protein PSK SIMULATOR: A0A0R0EGD1, A0A0R0F845, A0A0R0G2E9, LOC100810054, A0A0R0I0C9, A0A0R0II64, A0A0R0JBF1, LOC100805579, A0A0R0LA57, A0A368UGN1, C6SXT0_SOYBN, C6TNI5_SOYBN, I1JTD8_SOYBN, I1JVD9_SOYBN, I1JXW3_SOYBN, I1K3K6_SOYBN, I1K539_SOYBN, I1K9R4_SOYBN, I1KDY6_SOYBN, I1KNZ1_SOYBN, I1KS03_SOYBN, I1KS76_SOYBN, I1LMF4_SOYBN, I1LN20_SOYBN, I1LNA0_SOYBN, I1LSM2_SOYBN, I1LUZ7_SOYBN, I1M399_SOYBN, I1M3J5_SOYBN, I1M8F6_SOYBN, I1MDE9_SOYBN, I1MQL1_SOYBN, I1MXU3_SOYBN, I1MZC5_SOYBN, I1N274_SOYBN, I1NFB3_SOYBN, I1NH92_SOYBN, K7K584_SOYBN, K7K8V2_SOYBN, K7KC87_SOYBN, K7KQE1_SOYBN, K7KVB8_SOYBN, K7KVB9_SOYBN, K7KXQ2_SOYBN, K7L0A8_SOYBN, K7L208_SOYBN, K7L3Z8_SOYBN, K7L4F5_SOYBN, K7L959_SOYBN, K7LF65_SOYBN, K7LHB7_SOYBN, K7LKS1_SOYBN, K7LMN0_SOYBN, K7LR12_SOYBN, K7LZB4_SOYBN, K7M077_SOYBN, K7M3J6_SOYBN, K7MJ03_SOYBN, K7MPA0_SOYBN
Mixed, incl. Putative nucleotide-diphospho-sugar transferase At1g28695/At4g15970-like, and Methyltransferase FkbM: A0A0R0EGD1, A0A0R0F845, A0A0R0G2E9, LOC100810054, A0A0R0I0C9, A0A0R0II64, A0A0R0JBF1, LOC100805579, A0A0R0LA57, A0A368UGN1, C6SXT0_SOYBN, C6TNI5_SOYBN, I1JTD8_SOYBN, I1JVD9_SOYBN, I1K3K6_SOYBN, I1K9R4_SOYBN, I1KDY6_SOYBN, I1KS03_SOYBN, I1KS76_SOYBN, I1LMF4_SOYBN, I1LNA0_SOYBN, I1LSM2_SOYBN, I1LUZ7_SOYBN, I1M399_SOYBN, I1M3J5_SOYBN, I1M8F6_SOYBN, I1MDE9_SOYBN, I1MQL1_SOYBN, I1MXU3_SOYBN, I1MZC5_SOYBN, I1N274_SOYBN, I1NFB3_SOYBN, K7K584_SOYBN, K7K8V2_SOYBN, K7KC87_SOYBN, K7KQE1_SOYBN, K7KXQ2_SOYBN, K7L0A8_SOYBN, K7L208_SOYBN, K7L3Z8_SOYBN, K7L4F5_SOYBN, K7L959_SOYBN, K7LF65_SOYBN, K7LMN0_SOYBN, K7LR12_SOYBN, K7M3J6_SOYBN, K7MJ03_SOYBN, K7MPA0_SOYBN
Mixed, incl. Putative nucleotide-diphospho-sugar transferase At1g28695/At4g15970-like, and Methyltransferase FkbM: A0A0R0EGD1, A0A0R0F845, A0A0R0G2E9, LOC100810054, A0A0R0I0C9, A0A0R0II64, A0A0R0JBF1, LOC100805579, A0A0R0LA57, A0A368UGN1, I1JTD8_SOYBN, I1JVD9_SOYBN, I1K3K6_SOYBN, I1K9R4_SOYBN, I1KS03_SOYBN, I1KS76_SOYBN, I1LMF4_SOYBN, I1LNA0_SOYBN, I1LSM2_SOYBN, I1LUZ7_SOYBN, I1M3J5_SOYBN, I1M8F6_SOYBN, I1MDE9_SOYBN, I1MQL1_SOYBN, I1MXU3_SOYBN, I1MZC5_SOYBN, I1NFB3_SOYBN, K7K584_SOYBN, K7K8V2_SOYBN, K7KC87_SOYBN, K7KQE1_SOYBN, K7KXQ2_SOYBN, K7L0A8_SOYBN, K7L208_SOYBN, K7L3Z8_SOYBN, K7L4F5_SOYBN, K7L959_SOYBN, K7LF65_SOYBN, K7LMN0_SOYBN, K7LR12_SOYBN, K7M3J6_SOYBN, K7MJ03_SOYBN, K7MPA0_SOYBN
Mixed, incl. Putative nucleotide-diphospho-sugar transferase At1g28695/At4g15970-like, and Methyltransferase FkbM: A0A0R0EGD1, A0A0R0F845, A0A0R0G2E9, LOC100810054, A0A0R0I0C9, A0A0R0II64, A0A0R0JBF1, LOC100805579, A0A0R0LA57, A0A368UGN1, I1JTD8_SOYBN, I1JVD9_SOYBN, I1K3K6_SOYBN, I1K9R4_SOYBN, I1KS76_SOYBN, I1LMF4_SOYBN, I1LNA0_SOYBN, I1LSM2_SOYBN, I1LUZ7_SOYBN, I1M3J5_SOYBN, I1M8F6_SOYBN, I1MDE9_SOYBN, I1MQL1_SOYBN, I1MXU3_SOYBN, I1NFB3_SOYBN, K7K584_SOYBN, K7K8V2_SOYBN, K7KQE1_SOYBN, K7L208_SOYBN, K7L3Z8_SOYBN, K7L4F5_SOYBN, K7L959_SOYBN, K7LF65_SOYBN, K7LMN0_SOYBN, K7LR12_SOYBN, K7MJ03_SOYBN, K7MPA0_SOYBN
Mixed, incl. Putative nucleotide-diphospho-sugar transferase At1g28695/At4g15970-like, and Methyltransferase FkbM: A0A0R0EGD1, A0A0R0F845, A0A0R0G2E9, LOC100810054, A0A0R0I0C9, A0A0R0II64, A0A0R0JBF1, LOC100805579, A0A0R0LA57, A0A368UGN1, I1JTD8_SOYBN, I1JVD9_SOYBN, I1LMF4_SOYBN, I1LNA0_SOYBN, I1LSM2_SOYBN, I1M8F6_SOYBN, I1MDE9_SOYBN, I1MQL1_SOYBN, I1MXU3_SOYBN, I1NFB3_SOYBN, K7K584_SOYBN, K7K8V2_SOYBN, K7KQE1_SOYBN, K7L4F5_SOYBN, K7L959_SOYBN, K7LF65_SOYBN, K7LMN0_SOYBN, K7LR12_SOYBN, K7MJ03_SOYBN, K7MPA0_SOYBN
Mixed, incl. Methyltransferase FkbM, and Peptidase M8, leishmanolysin: A0A0R0EGD1, A0A0R0F845, A0A0R0I0C9, A0A0R0II64, A0A0R0JBF1, LOC100805579, A0A0R0LA57, A0A368UGN1, I1JTD8_SOYBN, I1JVD9_SOYBN, I1LMF4_SOYBN, I1LSM2_SOYBN, I1M8F6_SOYBN, I1MDE9_SOYBN, I1MQL1_SOYBN, I1MXU3_SOYBN, K7K584_SOYBN, K7K8V2_SOYBN, K7L4F5_SOYBN, K7L959_SOYBN, K7LF65_SOYBN, K7LMN0_SOYBN, K7LR12_SOYBN, K7MJ03_SOYBN, K7MPA0_SOYBN
Mixed, incl. Peptidase M8, leishmanolysin, and Methyltransferase FkbM: A0A0R0EGD1, A0A0R0F845, A0A0R0I0C9, A0A0R0II64, A0A0R0JBF1, A0A0R0LA57, A0A368UGN1, I1JTD8_SOYBN, I1M8F6_SOYBN, I1MDE9_SOYBN, I1MQL1_SOYBN, I1MXU3_SOYBN, K7K584_SOYBN, K7K8V2_SOYBN, K7L4F5_SOYBN, K7LF65_SOYBN, K7LR12_SOYBN, K7MJ03_SOYBN
Mixed, incl. Methyltransferase FkbM, and Peptidase M8, leishmanolysin: A0A0R0I0C9, A0A0R0II64, A0A0R0LA57, A0A368UGN1, I1JTD8_SOYBN, I1MDE9_SOYBN, I1MXU3_SOYBN, K7K584_SOYBN, K7K8V2_SOYBN, K7L4F5_SOYBN, K7LF65_SOYBN, K7MJ03_SOYBN
Mixed, incl. Peptidase M8, leishmanolysin, and Methyltransferase FkbM: A0A0R0II64, I1JTD8_SOYBN, K7K8V2_SOYBN, K7L4F5_SOYBN, K7LF65_SOYBN
5-adenylylsulfate reductase-like 4/6, and Zinc finger-XS domain: LOC100805579, I1JVD9_SOYBN, I1LMF4_SOYBN, K7L959_SOYBN, K7LMN0_SOYBN
Choline transport, and (1->3)-beta-D-glucan binding: C6SXT0_SOYBN, C6TNI5_SOYBN, I1KDY6_SOYBN, I1M399_SOYBN, I1N274_SOYBN
U2 auxiliary factor small subunit, and U2 snRNP auxilliary factor, large subunit, splicing factor: LOC100789091, A0A0R0KQF5, I1JPW6_SOYBN, I1JZD4_SOYBN, I1KKN4_SOYBN, I1LTR2_SOYBN, I1NAI8_SOYBN, I1ND08_SOYBN, K7KYQ4_SOYBN, K7LGQ7_SOYBN, K7M4M3_SOYBN, K7MDM8_SOYBN
Protein PSK SIMULATOR, and TBC/RABGAPs: I1JXW3_SOYBN, I1K539_SOYBN, I1KNZ1_SOYBN, I1NH92_SOYBN, K7KVB8_SOYBN, K7KVB9_SOYBN, K7LHB7_SOYBN, K7LKS1_SOYBN, K7LZB4_SOYBN, K7M077_SOYBN
Protein PSK SIMULATOR, and TBC/RABGAPs: I1JXW3_SOYBN, I1NH92_SOYBN, K7LHB7_SOYBN, K7LKS1_SOYBN, K7LZB4_SOYBN
Mixed, incl. Rad18, zinc finger UBZ4-type, and Protein EMBRYONIC FLOWER 1: A0A0R0F8D2, A0A0R0F8W6, LOC102669309, A0A0R0KD11, LOC100794612, I1JUT6_SOYBN, I1NJ82_SOYBN, K7KBE5_SOYBN, K7KTW3_SOYBN, K7KYN1_SOYBN, K7LA08_SOYBN, K7LM40_SOYBN, K7LM43_SOYBN, K7M4L6_SOYBN, K7MQ27_SOYBN, K7N5E4_SOYBN
Mixed, incl. WPP domain-interacting protein 1/2/3, and Rad18, zinc finger UBZ4-type: A0A0R0KD11, LOC100794612, I1NJ82_SOYBN, K7KBE5_SOYBN, K7KYN1_SOYBN, K7N5E4_SOYBN
